ecHumanGEM (ecModels, model): Isolated (part 3 of 6)
Organism: Homo sapiens
1445 reactions and 981 genes.

reaction | equation | compartment | EC | gene rule | PMID
HMR_1425_REV: (reversible) | 11-hydroxy-D4-neuroprostane + dehydroascorbic acid + H2O => 11-hydroperoxy-H4-neuroprostane + ascorbate | cytosol | - | - | -
HMR_1426 | 13-hydroperoxy-H4-neuroprostane + ascorbate => 13-hydroxy-E4-neuroprostane + dehydroascorbic acid + H2O | cytosol | - | - | -
HMR_1426_REV: (reversible) | 13-hydroxy-E4-neuroprostane + dehydroascorbic acid + H2O => 13-hydroperoxy-H4-neuroprostane + ascorbate | cytosol | - | - | -
HMR_1427 | 13-hydroperoxy-H4-neuroprostane + 2 H+ => 13-hydroxy-D4-neuroprostane + H2O | cytosol | - | - | -
HMR_1427_REV: (reversible) | 13-hydroxy-D4-neuroprostane + H2O => 13-hydroperoxy-H4-neuroprostane + 2 H+ | cytosol | - | - | -
HMR_1432 | 20-hydroperoxy-H4-neuroprostane + ascorbate => 20-hydroxy-D4-neuroprostane + dehydroascorbic acid + H2O | cytosol | - | - | -
HMR_1432_REV: (reversible) | 20-hydroxy-D4-neuroprostane + dehydroascorbic acid + H2O => 20-hydroperoxy-H4-neuroprostane + ascorbate | cytosol | - | - | -
HMR_1433 | 20-hydroperoxy-H4-neuroprostane + ascorbate => 20-hydroxy-E4-neuroprostane + dehydroascorbic acid + H2O | cytosol | - | - | -
HMR_1433_REV: (reversible) | 20-hydroxy-E4-neuroprostane + dehydroascorbic acid + H2O => 20-hydroperoxy-H4-neuroprostane + ascorbate | cytosol | - | - | -
HMR_9542_REVNo1: (reversible) (No1) | ascorbate + O2 + peptidylglycine + 1.0808e-05 prot_P19021 => dehydroascorbic acid + H2O + peptidylamidoglycolate | cytosol | - | PAM | -
HMR_9542No1: (No1) | dehydroascorbic acid + H2O + peptidylamidoglycolate + 1.0808e-05 prot_P19021 => ascorbate + O2 + peptidylglycine | cytosol | - | PAM | -
HMR_1410 | 2 DHA + 3 O2 => 11-peroxy-docosahexaenoate + 4-hydroperoxy-H4-neuroprostane + H+ | cytosol | - | - | -
HMR_1406 | 11-peroxy-docosahexaenoate + H+ => DHA + O2- | cytosol | - | - | -
HMR_1411 | 2 DHA + 3 O2 => 11-peroxy-docosahexaenoate + 7-hydroperoxy-H4-neuroprostane + H+ | cytosol | - | - | -
HMR_1412 | 2 DHA + 3 O2 => 10-hydroperoxy-H4-neuroprostane + 14-peroxy-docosahexaenoate + H+ | cytosol | - | - | -
HMR_1407 | 14-peroxy-docosahexaenoate + H+ => DHA + O2- | cytosol | - | - | -
HMR_1413 | 2 DHA + 3 O2 => 11-hydroperoxy-H4-neuroprostane + 7-peroxy-docosahexaenoate + H+ | cytosol | - | - | -
HMR_1414 | 2 DHA + 3 O2 => 13-hydroperoxy-H4-neuroprostane + 17-peroxy-docosahexaenoate + H+ | cytosol | - | - | -
HMR_1409 | 17-peroxy-docosahexaenoate + H+ => DHA + O2- | cytosol | - | - | -
HMR_1416 | 2 DHA + 3 O2 => 14-peroxy-docosahexaenoate + 17-hydroperoxy-H4-neuroprostane + H+ | cytosol | - | - | -
HMR_1430 | 17-hydroperoxy-H4-neuroprostane + 2 H+ => 17-hydroxy-E4-neuroprostane + H2O | cytosol | - | - | -
HMR_1430_REV: (reversible) | 17-hydroxy-E4-neuroprostane + H2O => 17-hydroperoxy-H4-neuroprostane + 2 H+ | cytosol | - | - | -
HMR_1431 | 17-hydroperoxy-H4-neuroprostane + 2 H+ => 17-hydroxy-D4-neuroprostane + H2O | cytosol | - | - | -
HMR_1431_REV: (reversible) | 17-hydroxy-D4-neuroprostane + H2O => 17-hydroperoxy-H4-neuroprostane + 2 H+ | cytosol | - | - | -
HMR_1417 | 2 DHA + 3 O2 => 16-peroxy-docosahexaenoate + 20-hydroperoxy-H4-neuroprostane + H+ | cytosol | - | - | -
HMR_1408 | 16-peroxy-docosahexaenoate + H+ => DHA + O2- | cytosol | - | - | -
HMR_1403_REV: (reversible) | DHA + O2- => 7-peroxy-docosahexaenoate + H+ | cytosol | - | - | -
HMR_1404_REV: (reversible) | DHA + O2- => 8-peroxy-docosahexaenoate + H+ | cytosol | - | - | -
HMR_1404 | 8-peroxy-docosahexaenoate + H+ => DHA + O2- | cytosol | - | - | -
HMR_1406_REV: (reversible) | DHA + O2- => 11-peroxy-docosahexaenoate + H+ | cytosol | - | - | -
HMR_1407_REV: (reversible) | DHA + O2- => 14-peroxy-docosahexaenoate + H+ | cytosol | - | - | -
HMR_1408_REV: (reversible) | DHA + O2- => 16-peroxy-docosahexaenoate + H+ | cytosol | - | - | -
HMR_1409_REV: (reversible) | DHA + O2- => 17-peroxy-docosahexaenoate + H+ | cytosol | - | - | -
HMR_1418 | 4-hydroperoxy-H4-neuroprostane + 2 H+ => 4-hydroxy-D4-neuroprostane + H2O | cytosol | - | - | -
HMR_1418_REV: (reversible) | 4-hydroxy-D4-neuroprostane + H2O => 4-hydroperoxy-H4-neuroprostane + 2 H+ | cytosol | - | - | -
HMR_1419 | 4-hydroperoxy-H4-neuroprostane + 2 H+ => 4-hydroxy-E4-neuroprostane + H2O | cytosol | - | - | -
HMR_1419_REV: (reversible) | 4-hydroxy-E4-neuroprostane + H2O => 4-hydroperoxy-H4-neuroprostane + 2 H+ | cytosol | - | - | -
HMR_9489 | [phosphorylase A] + 4 H2O => 2 [phosphorylase B] + 4 H+ + 4 Pi | cytosol | 3.1.3.17 | - | -
arm_HMR_9488: (arm) | 2 [phosphorylase B] + 4 ATP => pmet_HMR_9488 | cytosol | - | (PHKA1 and PHKB and PHKG1) or PHKA2 or CALM2 or PHKG2 or CALM3 or CALM1 | -
HMR_9488No1: (No1) | pmet_HMR_9488 + 1.1455e-05 prot_P46020 + 1.1455e-05 prot_Q16816 + 1.1455e-05 prot_Q93100 => [phosphorylase A] + 4 ADP | cytosol | - | PHKA1 and PHKB and PHKG1 | -
HMR_9488No2: (No2) | pmet_HMR_9488 + 1.1455e-05 prot_P46019 => [phosphorylase A] + 4 ADP | cytosol | - | PHKA2 | -
HMR_9488No3: (No3) | pmet_HMR_9488 + 1.1455e-05 prot_P0DP24 => [phosphorylase A] + 4 ADP | cytosol | - | CALM2 | -
HMR_9488No4: (No4) | pmet_HMR_9488 + 1.1455e-05 prot_P15735 => [phosphorylase A] + 4 ADP | cytosol | - | PHKG2 | -
HMR_9488No5: (No5) | pmet_HMR_9488 + 1.1455e-05 prot_P0DP25 => [phosphorylase A] + 4 ADP | cytosol | - | CALM3 | -
HMR_9488No6: (No6) | pmet_HMR_9488 + 1.1455e-05 prot_P0DP23 => [phosphorylase A] + 4 ADP | cytosol | - | CALM1 | -
HMR_9494 | [myosin light chain]-phosphate + H2O => [myosin light chain] + H+ + Pi | cytosol | 3.1.3.53 | - | -
arm_HMR_9493: (arm) | [myosin light chain] + ATP => pmet_HMR_9493 | cytosol | - | MYLK or MYLK2 or OBSL1 or MYLK3 or MYLK4 | -
HMR_9493No1: (No1) | pmet_HMR_9493 + 5.3729e-05 prot_Q15746 => [myosin light chain]-phosphate + ADP | cytosol | - | MYLK | -
HMR_9493No2: (No2) | pmet_HMR_9493 + 5.3729e-05 prot_Q9H1R3 => [myosin light chain]-phosphate + ADP | cytosol | - | MYLK2 | -
HMR_9493No3: (No3) | pmet_HMR_9493 + 5.3729e-05 prot_O75147 => [myosin light chain]-phosphate + ADP | cytosol | - | OBSL1 | -
HMR_9493No4: (No4) | pmet_HMR_9493 + 5.3729e-05 prot_Q32MK0 => [myosin light chain]-phosphate + ADP | cytosol | - | MYLK3 | -
HMR_9493No5: (No5) | pmet_HMR_9493 + 2.8058e-05 prot_Q86YV6 => [myosin light chain]-phosphate + ADP | cytosol | - | MYLK4 | -
arm_HMR_9466: (arm) | 1-deoxy-1-(N6-lysino)-D-fructose + ATP => pmet_HMR_9466 | cytosol | - | FAM20B or FN3KRP or NOL9 or FN3K or FGGY | -
HMR_9466No1: (No1) | 7.7809e-07 prot_O75063 + pmet_HMR_9466 => ADP + fructoselysine-3-phosphate + H+ | cytosol | - | FAM20B | -
arm_HMR_9466_REV: (reversible) (arm) | ADP + fructoselysine-3-phosphate + H+ => pmet_HMR_9466_REV | cytosol | - | FAM20B or FN3KRP or NOL9 or FN3K or FGGY | -
HMR_9466_REVNo1: (reversible) (No1) | 2.3501e-07 prot_O75063 + pmet_HMR_9466_REV => 1-deoxy-1-(N6-lysino)-D-fructose + ATP | cytosol | - | FAM20B | -
HMR_9466_REVNo2: (reversible) (No2) | 2.3501e-07 prot_Q9HA64 + pmet_HMR_9466_REV => 1-deoxy-1-(N6-lysino)-D-fructose + ATP | cytosol | - | FN3KRP | -
HMR_9466_REVNo3: (reversible) (No3) | 2.3501e-07 prot_Q5SY16 + pmet_HMR_9466_REV => 1-deoxy-1-(N6-lysino)-D-fructose + ATP | cytosol | - | NOL9 | -
HMR_9466_REVNo4: (reversible) (No4) | 2.3501e-07 prot_Q9H479 + pmet_HMR_9466_REV => 1-deoxy-1-(N6-lysino)-D-fructose + ATP | cytosol | - | FN3K | -
HMR_9466_REVNo5: (reversible) (No5) | 2.3501e-07 prot_Q96C11 + pmet_HMR_9466_REV => 1-deoxy-1-(N6-lysino)-D-fructose + ATP | cytosol | - | FGGY | -
HMR_9466No2: (No2) | 7.7809e-07 prot_Q9HA64 + pmet_HMR_9466 => ADP + fructoselysine-3-phosphate + H+ | cytosol | - | FN3KRP | -
HMR_9466No3: (No3) | 7.7809e-07 prot_Q5SY16 + pmet_HMR_9466 => ADP + fructoselysine-3-phosphate + H+ | cytosol | - | NOL9 | -
HMR_9466No4: (No4) | 7.7809e-07 prot_Q9H479 + pmet_HMR_9466 => ADP + fructoselysine-3-phosphate + H+ | cytosol | - | FN3K | -
HMR_9466No5: (No5) | 7.7809e-07 prot_Q96C11 + pmet_HMR_9466 => ADP + fructoselysine-3-phosphate + H+ | cytosol | - | FGGY | -
arm_HMR_9467: (arm) | ADP + fructoseglycine-ketone-3-phosphate + H+ => pmet_HMR_9467 | cytosol | - | FAM20B or FN3KRP or NOL9 or FN3K or FGGY | -
HMR_9467No1: (No1) | 2.3501e-07 prot_O75063 + pmet_HMR_9467 => ATP + fructoseglycine | cytosol | - | FAM20B | -
arm_HMR_9467_REV: (reversible) (arm) | ATP + fructoseglycine => pmet_HMR_9467_REV | cytosol | - | FAM20B or FN3KRP or NOL9 or FN3K or FGGY | -
HMR_9467_REVNo1: (reversible) (No1) | 7.7809e-07 prot_O75063 + pmet_HMR_9467_REV => ADP + fructoseglycine-ketone-3-phosphate + H+ | cytosol | - | FAM20B | -
HMR_9467_REVNo2: (reversible) (No2) | 7.7809e-07 prot_Q9HA64 + pmet_HMR_9467_REV => ADP + fructoseglycine-ketone-3-phosphate + H+ | cytosol | - | FN3KRP | -
HMR_9467_REVNo3: (reversible) (No3) | 7.7809e-07 prot_Q5SY16 + pmet_HMR_9467_REV => ADP + fructoseglycine-ketone-3-phosphate + H+ | cytosol | - | NOL9 | -
HMR_9467_REVNo4: (reversible) (No4) | 7.7809e-07 prot_Q9H479 + pmet_HMR_9467_REV => ADP + fructoseglycine-ketone-3-phosphate + H+ | cytosol | - | FN3K | -
HMR_9467_REVNo5: (reversible) (No5) | 7.7809e-07 prot_Q96C11 + pmet_HMR_9467_REV => ADP + fructoseglycine-ketone-3-phosphate + H+ | cytosol | - | FGGY | -
HMR_9467No2: (No2) | 2.3501e-07 prot_Q9HA64 + pmet_HMR_9467 => ATP + fructoseglycine | cytosol | - | FN3KRP | -
HMR_9467No3: (No3) | 2.3501e-07 prot_Q5SY16 + pmet_HMR_9467 => ATP + fructoseglycine | cytosol | - | NOL9 | -
HMR_9467No4: (No4) | 2.3501e-07 prot_Q9H479 + pmet_HMR_9467 => ATP + fructoseglycine | cytosol | - | FN3K | -
HMR_9467No5: (No5) | 2.3501e-07 prot_Q96C11 + pmet_HMR_9467 => ATP + fructoseglycine | cytosol | - | FGGY | -
HMR_9470No1: (No1) | H+ + L-sorbose + NADH + 4.9692e-07 prot_Q00796 => L-iditol + NAD+ | cytosol | - | SORD | -
HMR_9470_REVNo1: (reversible) (No1) | L-iditol + NAD+ + 4.9692e-07 prot_Q00796 => H+ + L-sorbose + NADH | cytosol | - | SORD | -
arm_HMR_9487: (arm) | (ADP-D-ribosyl)n+1-acceptor + NAD+ => pmet_HMR_9487 | cytosol | - | (TNKS2 and TNKS) or PARP3 or PARP12 or PARP4 or ZC3HAV1 or PARP11 or PARP2 or PARP6 or PARP9 or PARP16 or PARP1 or PARP8 or TIPARP or PARP14 or PARP15 or PARP10 | -
HMR_9487No1: (No1) | pmet_HMR_9487 + 2.3148e-05 prot_O95271 + 2.3148e-05 prot_Q9H2K2 => (ADP-D-ribosyl)n-acceptor + H+ + nicotinamide | cytosol | - | TNKS2 and TNKS | -
arm_HMR_9487_REV: (reversible) (arm) | (ADP-D-ribosyl)n-acceptor + H+ + nicotinamide => pmet_HMR_9487_REV | cytosol | - | (TNKS2 and TNKS) or PARP3 or PARP12 or PARP4 or ZC3HAV1 or PARP11 or PARP2 or PARP6 or PARP9 or PARP16 or PARP1 or PARP8 or TIPARP or PARP14 or PARP15 or PARP10 | -
HMR_9487_REVNo1: (reversible) (No1) | 2.3148e-05 prot_O95271 + 2.3148e-05 prot_Q9H2K2 + pmet_HMR_9487_REV => (ADP-D-ribosyl)n+1-acceptor + NAD+ | cytosol | - | TNKS2 and TNKS | -
HMR_9487_REVNo2: (reversible) (No2) | 2.3148e-05 prot_Q9Y6F1 + pmet_HMR_9487_REV => (ADP-D-ribosyl)n+1-acceptor + NAD+ | cytosol | - | PARP3 | -
HMR_9487_REVNo3: (reversible) (No3) | 2.3148e-05 prot_Q9H0J9 + pmet_HMR_9487_REV => (ADP-D-ribosyl)n+1-acceptor + NAD+ | cytosol | - | PARP12 | -
HMR_9487_REVNo4: (reversible) (No4) | 2.3148e-05 prot_Q9UKK3 + pmet_HMR_9487_REV => (ADP-D-ribosyl)n+1-acceptor + NAD+ | cytosol | - | PARP4 | -
HMR_9487_REVNo5: (reversible) (No5) | 2.3148e-05 prot_Q7Z2W4 + pmet_HMR_9487_REV => (ADP-D-ribosyl)n+1-acceptor + NAD+ | cytosol | - | ZC3HAV1 | -
HMR_9487_REVNo6: (reversible) (No6) | 2.3148e-05 prot_Q9NR21 + pmet_HMR_9487_REV => (ADP-D-ribosyl)n+1-acceptor + NAD+ | cytosol | - | PARP11 | -
HMR_9487_REVNo7: (reversible) (No7) | 2.3148e-05 prot_Q9UGN5 + pmet_HMR_9487_REV => (ADP-D-ribosyl)n+1-acceptor + NAD+ | cytosol | - | PARP2 | -
HMR_9487_REVNo8: (reversible) (No8) | 2.3148e-05 prot_Q2NL67 + pmet_HMR_9487_REV => (ADP-D-ribosyl)n+1-acceptor + NAD+ | cytosol | - | PARP6 | -
HMR_9487_REVNo9: (reversible) (No9) | 2.3148e-05 prot_Q8IXQ6 + pmet_HMR_9487_REV => (ADP-D-ribosyl)n+1-acceptor + NAD+ | cytosol | - | PARP9 | -
HMR_9487_REVNo10: (reversible) (No10) | 2.3148e-05 prot_Q8N5Y8 + pmet_HMR_9487_REV => (ADP-D-ribosyl)n+1-acceptor + NAD+ | cytosol | - | PARP16 | -
HMR_9487_REVNo11: (reversible) (No11) | 2.3148e-05 prot_P09874 + pmet_HMR_9487_REV => (ADP-D-ribosyl)n+1-acceptor + NAD+ | cytosol | - | PARP1 | -
HMR_9487_REVNo12: (reversible) (No12) | 2.3148e-05 prot_Q8N3A8 + pmet_HMR_9487_REV => (ADP-D-ribosyl)n+1-acceptor + NAD+ | cytosol | - | PARP8 | -
HMR_9487_REVNo13: (reversible) (No13) | 2.3148e-05 prot_Q7Z3E1 + pmet_HMR_9487_REV => (ADP-D-ribosyl)n+1-acceptor + NAD+ | cytosol | - | TIPARP | -
HMR_9487_REVNo14: (reversible) (No14) | 2.3148e-05 prot_Q460N5 + pmet_HMR_9487_REV => (ADP-D-ribosyl)n+1-acceptor + NAD+ | cytosol | - | PARP14 | -
HMR_9487_REVNo15: (reversible) (No15) | 2.3148e-05 prot_Q460N3 + pmet_HMR_9487_REV => (ADP-D-ribosyl)n+1-acceptor + NAD+ | cytosol | - | PARP15 | -
HMR_9487_REVNo16: (reversible) (No16) | 2.3148e-05 prot_Q53GL7 + pmet_HMR_9487_REV => (ADP-D-ribosyl)n+1-acceptor + NAD+ | cytosol | - | PARP10 | -
HMR_9487No2: (No2) | pmet_HMR_9487 + 2.3148e-05 prot_Q9Y6F1 => (ADP-D-ribosyl)n-acceptor + H+ + nicotinamide | cytosol | - | PARP3 | -
HMR_9487No3: (No3) | pmet_HMR_9487 + 2.3148e-05 prot_Q9H0J9 => (ADP-D-ribosyl)n-acceptor + H+ + nicotinamide | cytosol | - | PARP12 | -
HMR_9487No4: (No4) | pmet_HMR_9487 + 2.3148e-05 prot_Q9UKK3 => (ADP-D-ribosyl)n-acceptor + H+ + nicotinamide | cytosol | - | PARP4 | -
HMR_9487No5: (No5) | pmet_HMR_9487 + 2.3148e-05 prot_Q7Z2W4 => (ADP-D-ribosyl)n-acceptor + H+ + nicotinamide | cytosol | - | ZC3HAV1 | -
HMR_9487No6: (No6) | pmet_HMR_9487 + 2.3148e-05 prot_Q9NR21 => (ADP-D-ribosyl)n-acceptor + H+ + nicotinamide | cytosol | - | PARP11 | -
HMR_9487No7: (No7) | pmet_HMR_9487 + 2.3148e-05 prot_Q9UGN5 => (ADP-D-ribosyl)n-acceptor + H+ + nicotinamide | cytosol | - | PARP2 | -
HMR_9487No8: (No8) | pmet_HMR_9487 + 2.3148e-05 prot_Q2NL67 => (ADP-D-ribosyl)n-acceptor + H+ + nicotinamide | cytosol | - | PARP6 | -
HMR_9487No9: (No9) | pmet_HMR_9487 + 2.3148e-05 prot_Q8IXQ6 => (ADP-D-ribosyl)n-acceptor + H+ + nicotinamide | cytosol | - | PARP9 | -
HMR_9487No10: (No10) | pmet_HMR_9487 + 2.3148e-05 prot_Q8N5Y8 => (ADP-D-ribosyl)n-acceptor + H+ + nicotinamide | cytosol | - | PARP16 | -
HMR_9487No11: (No11) | pmet_HMR_9487 + 2.3148e-05 prot_P09874 => (ADP-D-ribosyl)n-acceptor + H+ + nicotinamide | cytosol | - | PARP1 | -
HMR_9487No12: (No12) | pmet_HMR_9487 + 2.3148e-05 prot_Q8N3A8 => (ADP-D-ribosyl)n-acceptor + H+ + nicotinamide | cytosol | - | PARP8 | -
HMR_9487No13: (No13) | pmet_HMR_9487 + 2.3148e-05 prot_Q7Z3E1 => (ADP-D-ribosyl)n-acceptor + H+ + nicotinamide | cytosol | - | TIPARP | -
HMR_9487No14: (No14) | pmet_HMR_9487 + 2.3148e-05 prot_Q460N5 => (ADP-D-ribosyl)n-acceptor + H+ + nicotinamide | cytosol | - | PARP14 | -
HMR_9487No15: (No15) | pmet_HMR_9487 + 2.3148e-05 prot_Q460N3 => (ADP-D-ribosyl)n-acceptor + H+ + nicotinamide | cytosol | - | PARP15 | -
HMR_9487No16: (No16) | pmet_HMR_9487 + 2.3148e-05 prot_Q53GL7 => (ADP-D-ribosyl)n-acceptor + H+ + nicotinamide | cytosol | - | PARP10 | -
HMR_9490No51: (No51) | pmet_HMR_9490 + 8.25e-06 prot_Q93009 => H+ + thiol + ubiquitin | cytosol | - | USP7 | -
HMR_9490No52: (No52) | pmet_HMR_9490 + 8.25e-06 prot_Q6R6M4 => H+ + thiol + ubiquitin | cytosol | - | USP17L2 | -
HMR_9490No53: (No53) | pmet_HMR_9490 + 8.25e-06 prot_A8MUK1 => H+ + thiol + ubiquitin | cytosol | - | USP17L5 | -
HMR_9490No54: (No54) | pmet_HMR_9490 + 8.25e-06 prot_Q0WX57 => H+ + thiol + ubiquitin | cytosol | - | USP17L30 | -
HMR_9490No55: (No55) | pmet_HMR_9490 + 8.25e-06 prot_Q70EK9 => H+ + thiol + ubiquitin | cytosol | - | USP17L26 | -
HMR_9490No56: (No56) | pmet_HMR_9490 + 8.25e-06 prot_D6RA61 => H+ + thiol + ubiquitin | cytosol | - | USP17L25 | -
HMR_9490No57: (No57) | pmet_HMR_9490 + 8.25e-06 prot_A6NNY8 => H+ + thiol + ubiquitin | cytosol | - | USP17L28 | -
HMR_9491No51: (No51) | pmet_HMR_9491 + 8.1699e-05 prot_Q16763 => N-ubiquityllysine + AMP + PPi | cytosol | - | UBE2S | -
HMR_9491No52: (No52) | pmet_HMR_9491 + 2.4155e-07 prot_Q9H6Y7 => N-ubiquityllysine + AMP + PPi | cytosol | - | RNF167 | -
HMR_9491No53: (No53) | pmet_HMR_9491 + 2.4155e-07 prot_Q9HAU4 => N-ubiquityllysine + AMP + PPi | cytosol | - | SMURF2 | -
HMR_9491No54: (No54) | pmet_HMR_9491 + 8.1699e-05 prot_P61077 => N-ubiquityllysine + AMP + PPi | cytosol | - | UBE2D3 | -
HMR_9491No55: (No55) | pmet_HMR_9491 + 2.4155e-07 prot_Q14139 => N-ubiquityllysine + AMP + PPi | cytosol | - | UBE4A | -
HMR_9491No56: (No56) | pmet_HMR_9491 + 2.4155e-07 prot_P22681 => N-ubiquityllysine + AMP + PPi | cytosol | - | CBL | -
HMR_9491No57: (No57) | pmet_HMR_9491 + 2.4155e-07 prot_O76064 => N-ubiquityllysine + AMP + PPi | cytosol | - | RNF8 | -
HMR_9491No58: (No58) | pmet_HMR_9491 + 2.4155e-07 prot_Q86XS8 => N-ubiquityllysine + AMP + PPi | cytosol | - | RNF130 | -
HMR_9491No59: (No59) | pmet_HMR_9491 + 2.4155e-07 prot_Q05086 => N-ubiquityllysine + AMP + PPi | cytosol | - | UBE3A | -
HMR_9491No60: (No60) | pmet_HMR_9491 + 2.4155e-07 prot_Q13191 => N-ubiquityllysine + AMP + PPi | cytosol | - | CBLB | -
HMR_9491No61: (No61) | pmet_HMR_9491 + 2.4155e-07 prot_Q9NW38 => N-ubiquityllysine + AMP + PPi | cytosol | - | FANCL | -
HMR_9491No62: (No62) | pmet_HMR_9491 + 2.4155e-07 prot_Q9NR09 => N-ubiquityllysine + AMP + PPi | cytosol | - | BIRC6 | -
HMR_9491No63: (No63) | pmet_HMR_9491 + 2.4155e-07 prot_Q6ZMZ0 => N-ubiquityllysine + AMP + PPi | cytosol | - | RNF19B | -
HMR_9491No64: (No64) | pmet_HMR_9491 + 2.4155e-07 prot_Q9NTX7 => N-ubiquityllysine + AMP + PPi | cytosol | - | RNF146 | -
HMR_9491No65: (No65) | pmet_HMR_9491 + 8.1699e-05 prot_P63146 => N-ubiquityllysine + AMP + PPi | cytosol | - | UBE2B | -
HMR_9491No66: (No66) | pmet_HMR_9491 + 2.4155e-07 prot_Q13049 => N-ubiquityllysine + AMP + PPi | cytosol | - | TRIM32 | -
HMR_9491No67: (No67) | pmet_HMR_9491 + 2.4155e-07 prot_Q7Z6E9 => N-ubiquityllysine + AMP + PPi | cytosol | - | RBBP6 | -
HMR_9491No68: (No68) | pmet_HMR_9491 + 2.4155e-07 prot_Q9H0M0 => N-ubiquityllysine + AMP + PPi | cytosol | - | WWP1 | -
HMR_9491No69: (No69) | pmet_HMR_9491 + 2.4155e-07 prot_Q5T447 => N-ubiquityllysine + AMP + PPi | cytosol | - | HECTD3 | -
HMR_9491No70: (No70) | pmet_HMR_9491 + 2.4155e-07 prot_Q5T4S7 => N-ubiquityllysine + AMP + PPi | cytosol | - | UBR4 | -
HMR_9491No71: (No71) | pmet_HMR_9491 + 2.4155e-07 prot_O95714 => N-ubiquityllysine + AMP + PPi | cytosol | - | HERC2 | -
HMR_9491No72: (No72) | pmet_HMR_9491 + 0.00049603 prot_P61081 => N-ubiquityllysine + AMP + PPi | cytosol | - | UBE2M | -
HMR_9491No73: (No73) | pmet_HMR_9491 + 2.4155e-07 prot_O95155 => N-ubiquityllysine + AMP + PPi | cytosol | - | UBE4B | -
HMR_9491No74: (No74) | pmet_HMR_9491 + 4.6296e-05 prot_P22314 => N-ubiquityllysine + AMP + PPi | cytosol | - | UBA1 | -
HMR_9491No75: (No75) | pmet_HMR_9491 + 8.1699e-05 prot_P62837 => N-ubiquityllysine + AMP + PPi | cytosol | - | UBE2D2 | -
HMR_9491No76: (No76) | pmet_HMR_9491 + 2.4155e-07 prot_Q6Q0C0 => N-ubiquityllysine + AMP + PPi | cytosol | - | TRAF7 | -
HMR_9491No77: (No77) | pmet_HMR_9491 + 2.4155e-07 prot_Q9C035 => N-ubiquityllysine + AMP + PPi | cytosol | - | TRIM5 | -
HMR_9491No78: (No78) | pmet_HMR_9491 + 8.1699e-05 prot_P62253 => N-ubiquityllysine + AMP + PPi | cytosol | - | UBE2G1 | -
HMR_9491No79: (No79) | pmet_HMR_9491 + 2.4155e-07 prot_Q8TEB7 => N-ubiquityllysine + AMP + PPi | cytosol | - | RNF128 | -
HMR_9491No80: (No80) | pmet_HMR_9491 + 2.4155e-07 prot_Q9UHC7 => N-ubiquityllysine + AMP + PPi | cytosol | - | MKRN1 | -
HMR_9491No81: (No81) | pmet_HMR_9491 + 2.4155e-07 prot_Q8WVD3 => N-ubiquityllysine + AMP + PPi | cytosol | - | RNF138 | -
HMR_9491No82: (No82) | pmet_HMR_9491 + 2.4155e-07 prot_Q00987 => N-ubiquityllysine + AMP + PPi | cytosol | - | MDM2 | -
HMR_9491No83: (No83) | pmet_HMR_9491 + 2.4155e-07 prot_Q9H992 => N-ubiquityllysine + AMP + PPi | cytosol | - | MARCHF7 | -
HMR_9491No84: (No84) | pmet_HMR_9491 + 2.4155e-07 prot_Q7Z419 => N-ubiquityllysine + AMP + PPi | cytosol | - | RNF144B | -
HMR_9491No85: (No85) | pmet_HMR_9491 + 2.4155e-07 prot_Q99728 => N-ubiquityllysine + AMP + PPi | cytosol | - | BARD1 | -
HMR_9491No86: (No86) | pmet_HMR_9491 + 2.4155e-07 prot_Q9P2P5 => N-ubiquityllysine + AMP + PPi | cytosol | - | HECW2 | -
HMR_9491No87: (No87) | 2.4155e-07 prot_Q15034 + pmet_HMR_9491 => N-ubiquityllysine + AMP + PPi | cytosol | - | HERC3 | -
HMR_9491No88: (No88) | pmet_HMR_9491 + 2.4155e-07 prot_Q96GF1 => N-ubiquityllysine + AMP + PPi | cytosol | - | RNF185 | -
HMR_9491No89: (No89) | pmet_HMR_9491 + 2.4155e-07 prot_Q86YJ5 => N-ubiquityllysine + AMP + PPi | cytosol | - | MARCHF9 | -
HMR_9491No90: (No90) | pmet_HMR_9491 + 8.1699e-05 prot_Q8WVN8 => N-ubiquityllysine + AMP + PPi | cytosol | - | UBE2Q2 | -
HMR_9491No91: (No91) | pmet_HMR_9491 + 2.4155e-07 prot_Q9ULV8 => N-ubiquityllysine + AMP + PPi | cytosol | - | CBLC | -
HMR_9491No92: (No92) | pmet_HMR_9491 + 2.4155e-07 prot_Q8NHY2 => N-ubiquityllysine + AMP + PPi | cytosol | - | COP1 | -
HMR_9491No93: (No93) | pmet_HMR_9491 + 2.4155e-07 prot_Q6ZT12 => N-ubiquityllysine + AMP + PPi | cytosol | - | UBR3 | -
HMR_9491No94: (No94) | pmet_HMR_9491 + 2.4155e-07 prot_Q9P2E8 => N-ubiquityllysine + AMP + PPi | cytosol | - | MARCHF4 | -
HMR_9491No95: (No95) | pmet_HMR_9491 + 0.00049603 prot_Q8TBC4 => N-ubiquityllysine + AMP + PPi | cytosol | - | UBA3 | -
HMR_9491No96: (No96) | pmet_HMR_9491 + 2.4155e-07 prot_Q8TCQ1 => N-ubiquityllysine + AMP + PPi | cytosol | - | MARCHF1 | -
HMR_9491No97: (No97) | pmet_HMR_9491 + 2.4155e-07 prot_O60337 => N-ubiquityllysine + AMP + PPi | cytosol | - | MARCHF6 | -
HMR_9491No98: (No98) | pmet_HMR_9491 + 2.4155e-07 prot_Q8TC41 => N-ubiquityllysine + AMP + PPi | cytosol | - | RNF217 | -
HMR_9491No99: (No99) | pmet_HMR_9491 + 1.2626e-05 prot_Q149N8 => N-ubiquityllysine + AMP + PPi | cytosol | - | SHPRH | -
HMR_9491No100: (No100) | pmet_HMR_9491 + 2.4155e-07 prot_Q96PU4 => N-ubiquityllysine + AMP + PPi | cytosol | - | UHRF2 | -
HMR_9491No101: (No101) | pmet_HMR_9491 + 2.4155e-07 prot_Q6UWE0 => N-ubiquityllysine + AMP + PPi | cytosol | - | LRSAM1 | -
HMR_9491No102: (No102) | pmet_HMR_9491 + 2.4155e-07 prot_Q5GLZ8 => N-ubiquityllysine + AMP + PPi | cytosol | - | HERC4 | -
HMR_9491No103: (No103) | pmet_HMR_9491 + 2.4155e-07 prot_Q7Z3V4 => N-ubiquityllysine + AMP + PPi | cytosol | - | UBE3B | -
HMR_9491No104: (No104) | pmet_HMR_9491 + 2.4155e-07 prot_P50876 => N-ubiquityllysine + AMP + PPi | cytosol | - | RNF144A | -
HMR_9491No105: (No105) | pmet_HMR_9491 + 2.4155e-07 prot_Q14669 => N-ubiquityllysine + AMP + PPi | cytosol | - | TRIP12 | -
HMR_9491No106: (No106) | pmet_HMR_9491 + 2.4155e-07 prot_Q96F44 => N-ubiquityllysine + AMP + PPi | cytosol | - | TRIM11 | -
HMR_9491No107: (No107) | pmet_HMR_9491 + 2.4155e-07 prot_Q7Z6J0 => N-ubiquityllysine + AMP + PPi | cytosol | - | SH3RF1 | -
HMR_9491No108: (No108) | pmet_HMR_9491 + 2.4155e-07 prot_Q8TEC5 => N-ubiquityllysine + AMP + PPi | cytosol | - | SH3RF2 | -
HMR_9491No109: (No109) | pmet_HMR_9491 + 8.1699e-05 prot_O14933 => N-ubiquityllysine + AMP + PPi | cytosol | - | UBE2L6 | -
HMR_9491No110: (No110) | pmet_HMR_9491 + 2.4155e-07 prot_Q969Q1 => N-ubiquityllysine + AMP + PPi | cytosol | - | TRIM63 | -
HMR_9491No111: (No111) | pmet_HMR_9491 + 8.1699e-05 prot_Q9H832 => N-ubiquityllysine + AMP + PPi | cytosol | - | UBE2Z | -
HMR_9491No112: (No112) | pmet_HMR_9491 + 2.4155e-07 prot_Q8IWV7 => N-ubiquityllysine + AMP + PPi | cytosol | - | UBR1 | -
HMR_9491No113: (No113) | pmet_HMR_9491 + 2.4155e-07 prot_Q9UKV5 => N-ubiquityllysine + AMP + PPi | cytosol | - | AMFR | -
HMR_9491No114: (No114) | pmet_HMR_9491 + 8.1699e-05 prot_Q8N2K1 => N-ubiquityllysine + AMP + PPi | cytosol | - | UBE2J2 | -
HMR_9491No115: (No115) | pmet_HMR_9491 + 8.1699e-05 prot_Q7Z7E8 => N-ubiquityllysine + AMP + PPi | cytosol | - | UBE2Q1 | -
HMR_9491No116: (No116) | pmet_HMR_9491 + 2.4155e-07 prot_Q86TM6 => N-ubiquityllysine + AMP + PPi | cytosol | - | SYVN1 | -
HMR_9491No117: (No117) | pmet_HMR_9491 + 2.4155e-07 prot_Q8NEG5 => N-ubiquityllysine + AMP + PPi | cytosol | - | ZSWIM2 | -
HMR_9491No118: (No118) | pmet_HMR_9491 + 2.4155e-07 prot_Q8NC42 => N-ubiquityllysine + AMP + PPi | cytosol | - | RNF149 | -
HMR_9491No119: (No119) | pmet_HMR_9491 + 2.4155e-07 prot_Q96BH1 => N-ubiquityllysine + AMP + PPi | cytosol | - | RNF25 | -
HMR_9491No120: (No120) | pmet_HMR_9491 + 2.4155e-07 prot_Q96PM5 => N-ubiquityllysine + AMP + PPi | cytosol | - | RCHY1 | -
HMR_9491No121: (No121) | 2.4155e-07 prot_Q5XPI4 + pmet_HMR_9491 => N-ubiquityllysine + AMP + PPi | cytosol | - | RNF123 | -
HMR_9491No122: (No122) | pmet_HMR_9491 + 2.4155e-07 prot_Q86T96 => N-ubiquityllysine + AMP + PPi | cytosol | - | RNF180 | -
HMR_9491No123: (No123) | pmet_HMR_9491 + 2.4155e-07 prot_Q5U5R9 => N-ubiquityllysine + AMP + PPi | cytosol | - | HECTD2 | -
HMR_9491No124: (No124) | pmet_HMR_9491 + 2.4155e-07 prot_Q5T0T0 => N-ubiquityllysine + AMP + PPi | cytosol | - | MARCHF8 | -
HMR_9491No125: (No125) | pmet_HMR_9491 + 2.4155e-07 prot_P15918 => N-ubiquityllysine + AMP + PPi | cytosol | - | RAG1 | -
HMR_9491No126: (No126) | pmet_HMR_9491 + 2.4155e-07 prot_Q5TA31 => N-ubiquityllysine + AMP + PPi | cytosol | - | RNF187 | -
HMR_9491No127: (No127) | pmet_HMR_9491 + 2.4155e-07 prot_Q6PCD5 => N-ubiquityllysine + AMP + PPi | cytosol | - | RFWD3 | -
HMR_9491No128: (No128) | pmet_HMR_9491 + 8.1699e-05 prot_Q969T4 => N-ubiquityllysine + AMP + PPi | cytosol | - | UBE2E3 | -
HMR_9491No129: (No129) | pmet_HMR_9491 + 8.1699e-05 prot_P51965 => N-ubiquityllysine + AMP + PPi | cytosol | - | UBE2E1 | -
HMR_9491No130: (No130) | pmet_HMR_9491 + 2.4155e-07 prot_Q8WU17 => N-ubiquityllysine + AMP + PPi | cytosol | - | RNF139 | -
HMR_9491No131: (No131) | pmet_HMR_9491 + 2.3343e-06 prot_Q8TEJ3 => N-ubiquityllysine + AMP + PPi | cytosol | - | SH3RF3 | -
HMR_9491No132: (No132) | pmet_HMR_9491 + 2.4155e-07 prot_Q8NA82 => N-ubiquityllysine + AMP + PPi | cytosol | - | MARCHF10 | -
HMR_9491No133: (No133) | pmet_HMR_9491 + 2.4155e-07 prot_Q86UD3 => N-ubiquityllysine + AMP + PPi | cytosol | - | MARCHF3 | -
HMR_9491No134: (No134) | pmet_HMR_9491 + 8.1699e-05 prot_O00762 => N-ubiquityllysine + AMP + PPi | cytosol | - | UBE2C | -
HMR_9491No135: (No135) | pmet_HMR_9491 + 2.4155e-07 prot_Q8N7E2 => N-ubiquityllysine + AMP + PPi | cytosol | - | CBLL2 | -
HMR_9491No136: (No136) | pmet_HMR_9491 + 0.045021 prot_Q9C0C9 => N-ubiquityllysine + AMP + PPi | cytosol | - | UBE2O | -
HMR_9491No137: (No137) | pmet_HMR_9491 + 2.4155e-07 prot_Q8N8N0 => N-ubiquityllysine + AMP + PPi | cytosol | - | RNF152 | -
HMR_9491No138: (No138) | pmet_HMR_9491 + 8.1699e-05 prot_Q5VVX9 => N-ubiquityllysine + AMP + PPi | cytosol | - | UBE2U | -
HMR_9491No139: (No139) | pmet_HMR_9491 + 8.1699e-05 prot_P61088 => N-ubiquityllysine + AMP + PPi | cytosol | - | UBE2N | -
HMR_9491No140: (No140) | pmet_HMR_9491 + 2.4155e-07 prot_Q13064 => N-ubiquityllysine + AMP + PPi | cytosol | - | MKRN3 | -
HMR_9491No141: (No141) | pmet_HMR_9491 + 2.4155e-07 prot_Q8NHG8 => N-ubiquityllysine + AMP + PPi | cytosol | - | ZNRF2 | -
HMR_9491No142: (No142) | pmet_HMR_9491 + 2.4155e-07 prot_Q8N6D2 => N-ubiquityllysine + AMP + PPi | cytosol | - | RNF182 | -
HMR_9491No143: (No143) | pmet_HMR_9491 + 2.4155e-07 prot_Q8NG27 => N-ubiquityllysine + AMP + PPi | cytosol | - | PJA1 | -
HMR_9491No144: (No144) | pmet_HMR_9491 + 2.4155e-07 prot_O43255 => N-ubiquityllysine + AMP + PPi | cytosol | - | SIAH2 | -
HMR_9491No145: (No145) | pmet_HMR_9491 + 2.4155e-07 prot_Q9H4P4 => N-ubiquityllysine + AMP + PPi | cytosol | - | RNF41 | -
HMR_9491No146: (No146) | pmet_HMR_9491 + 2.3343e-06 prot_P41226 => N-ubiquityllysine + AMP + PPi | cytosol | - | UBA7 | -
HMR_9491No147: (No147) | pmet_HMR_9491 + 8.1699e-05 prot_Q96LR5 => N-ubiquityllysine + AMP + PPi | cytosol | - | UBE2E2 | -
HMR_9491No148: (No148) | pmet_HMR_9491 + 2.4155e-07 prot_P53804 => N-ubiquityllysine + AMP + PPi | cytosol | - | TTC3 | -
HMR_9491No149: (No149) | pmet_HMR_9491 + 2.4155e-07 prot_A6NNE9 => N-ubiquityllysine + AMP + PPi | cytosol | - | MARCHF11 | -
HMR_9491No150: (No150) | pmet_HMR_9491 + 2.4155e-07 prot_Q969M7 => N-ubiquityllysine + AMP + PPi | cytosol | - | UBE2F | -
HMR_9491No151: (No151) | pmet_HMR_9491 + 8.1699e-05 prot_P60604 => N-ubiquityllysine + AMP + PPi | cytosol | - | UBE2G2 | -
HMR_9491No152: (No152) | pmet_HMR_9491 + 2.4155e-07 prot_O60260 => N-ubiquityllysine + AMP + PPi | cytosol | - | PRKN | -
HMR_9491No153: (No153) | pmet_HMR_9491 + 8.1699e-05 prot_P68036 => N-ubiquityllysine + AMP + PPi | cytosol | - | UBE2L3 | -
HMR_9491No154: (No154) | pmet_HMR_9491 + 2.4155e-07 prot_Q8ND25 => N-ubiquityllysine + AMP + PPi | cytosol | - | ZNRF1 | -
HMR_9491No155: (No155) | pmet_HMR_9491 + 8.1699e-05 prot_P62256 => N-ubiquityllysine + AMP + PPi | cytosol | - | UBE2H | -
HMR_9491No156: (No156) | pmet_HMR_9491 + 2.4155e-07 prot_Q6VVB1 => N-ubiquityllysine + AMP + PPi | cytosol | - | NHLRC1 | -
HMR_9491No157: (No157) | pmet_HMR_9491 + 2.4155e-07 prot_Q8WVZ7 => N-ubiquityllysine + AMP + PPi | cytosol | - | RNF133 | -
HMR_9491No158: (No158) | pmet_HMR_9491 + 2.4155e-07 prot_Q8IUQ4 => N-ubiquityllysine + AMP + PPi | cytosol | - | SIAH1 | -
HMR_9491No159: (No159) | pmet_HMR_9491 + 2.4155e-07 prot_Q9UPN9 => N-ubiquityllysine + AMP + PPi | cytosol | - | TRIM33 | -
HMR_9491No160: (No160) | pmet_HMR_9491 + 2.4155e-07 prot_Q96AX9 => N-ubiquityllysine + AMP + PPi | cytosol | - | MIB2 | -
HMR_9491No161: (No161) | pmet_HMR_9491 + 2.4155e-07 prot_Q9NS56 => N-ubiquityllysine + AMP + PPi | cytosol | - | TOPORS | -
HMR_9491No162: (No162) | pmet_HMR_9491 + 2.4155e-07 prot_Q9NX47 => N-ubiquityllysine + AMP + PPi | cytosol | - | MARCHF5 | -
HMR_9491No163: (No163) | pmet_HMR_9491 + 2.4155e-07 prot_O00308 => N-ubiquityllysine + AMP + PPi | cytosol | - | WWP2 | -
HMR_9491No164: (No164) | pmet_HMR_9491 + 2.4155e-07 prot_Q9HCE7 => N-ubiquityllysine + AMP + PPi | cytosol | - | SMURF1 | -
HMR_9491No165: (No165) | pmet_HMR_9491 + 8.1699e-05 prot_Q9Y385 => N-ubiquityllysine + AMP + PPi | cytosol | - | UBE2J1 | -
HMR_9491No166: (No166) | pmet_HMR_9491 + 2.4155e-07 prot_Q86Y13 => N-ubiquityllysine + AMP + PPi | cytosol | - | DZIP3 | -
HMR_9491No167: (No167) | pmet_HMR_9491 + 2.4155e-07 prot_O43164 => N-ubiquityllysine + AMP + PPi | cytosol | - | PJA2 | -
HMR_9491No168: (No168) | pmet_HMR_9491 + 2.4155e-07 prot_Q99942 => N-ubiquityllysine + AMP + PPi | cytosol | - | RNF5 | -
HMR_9491No169: (No169) | pmet_HMR_9491 + 2.4155e-07 prot_A8MQ27 => N-ubiquityllysine + AMP + PPi | cytosol | - | NEURL1B | -
HMR_9491No170: (No170) | pmet_HMR_9491 + 8.1699e-05 prot_A1L167 => N-ubiquityllysine + AMP + PPi | cytosol | - | UBE2QL1 | -
HMR_9491No171: (No171) | pmet_HMR_9491 + 2.4155e-07 prot_O00237 => N-ubiquityllysine + AMP + PPi | cytosol | - | RNF103 | -
HMR_9491No172: (No172) | pmet_HMR_9491 + 2.4155e-07 prot_Q9Y4L5 => N-ubiquityllysine + AMP + PPi | cytosol | - | RNF115 | -
HMR_9491No173: (No173) | pmet_HMR_9491 + 2.4155e-07 prot_Q96T88 => N-ubiquityllysine + AMP + PPi | cytosol | - | UHRF1 | -
arm_HMR_9492: (arm) | peptidylproline-(omega=0) => pmet_HMR_9492 | cytosol | - | (PPIE and PPWD1 and PPIL1 and PPIL3) or FKBP4 or FKBP6 or FKBP7 or FKBP1A or FKBP5 or PPIL2 or FKBP3 or PIN4 or FKBP8 or FKBP14 or PPIF or NKTR or FKBP1B or FKBP9 or PIN1 or PPIL4 or FKBP11 or PPIG or FKBP10 or CWC27 or PPIB or PPIC or PPID or PPIH or FKBP2 or PPIL6 or PPIA or PPIAL4G or PPIAL4A or PPIAL4C or PPIAL4E | -
HMR_9492No1: (No1) | pmet_HMR_9492 + 1.9026e-08 prot_Q96BP3 + 1.9026e-08 prot_Q9H2H8 + 1.9026e-08 prot_Q9UNP9 + 1.9026e-08 prot_Q9Y3C6 => peptidylproline-(omega=180) | cytosol | - | PPIE and PPWD1 and PPIL1 and PPIL3 | -
arm_HMR_9492_REV: (reversible) (arm) | peptidylproline-(omega=180) => pmet_HMR_9492_REV | cytosol | - | (PPIE and PPWD1 and PPIL1 and PPIL3) or FKBP4 or FKBP6 or FKBP7 or FKBP1A or FKBP5 or PPIL2 or FKBP3 or PIN4 or FKBP8 or FKBP14 or PPIF or NKTR or FKBP1B or FKBP9 or PIN1 or PPIL4 or FKBP11 or PPIG or FKBP10 or CWC27 or PPIB or PPIC or PPID or PPIH or FKBP2 or PPIL6 or PPIA or PPIAL4G or PPIAL4A or PPIAL4C or PPIAL4E | -
HMR_9492_REVNo1: (reversible) (No1) | 1.9026e-08 prot_Q96BP3 + 1.9026e-08 prot_Q9H2H8 + 1.9026e-08 prot_Q9UNP9 + 1.9026e-08 prot_Q9Y3C6 + pmet_HMR_9492_REV => peptidylproline-(omega=0) | cytosol | - | PPIE and PPWD1 and PPIL1 and PPIL3 | -
HMR_9492_REVNo2: (reversible) (No2) | 1.9026e-08 prot_Q02790 + pmet_HMR_9492_REV => peptidylproline-(omega=0) | cytosol | - | FKBP4 | -
HMR_9492_REVNo3: (reversible) (No3) | 1.9026e-08 prot_O75344 + pmet_HMR_9492_REV => peptidylproline-(omega=0) | cytosol | - | FKBP6 | -